# Biotin metabolism - Bacteroides difficilis
KEGG pathway bds00780
Organism: Bacteroides difficilis (Prokaryotes > Bacteria > Bacteroidota > Bacteroides)
Projected from a reference pathway through KEGG orthologs, so not all of it need apply to this organism.
Only part of this genome's gene assignments is listed here.
Class: Metabolism > Metabolism of cofactors and vitamins

[Pimeloyl-ACP biosynthesis, BioC-BioH pathway, malonyl-ACP => pimeloyl-ACP (module M00572, complete in this genome)]
1) Malonyl-[acyl-carrier protein] => Malonyl-[acp] methyl ester. S-Adenosyl-L-methionine + Malonyl-[acyl-carrier protein] <=> S-Adenosyl-L-homocysteine + Malonyl-[acp] methyl ester (R09543, EC 2.1.1.197). Catalysed by malonyl-CoA O-methyltransferase: bioC (ACNOGP_12035).
2) Malonyl-[acp] methyl ester => 3-Ketoglutaryl-[acp] methyl ester. Malonyl-[acp] methyl ester + Malonyl-[acyl-carrier protein] <=> 3-Ketoglutaryl-[acp] methyl ester + CO2 + Acyl-carrier protein (R10115, EC 2.3.1.179, 2.3.1.41). Catalysed by 3-oxoacyl-[acyl-carrier-protein] synthase I: ACNOGP_07930; 3-oxoacyl-[acyl-carrier-protein] synthase II: fabF (ACNOGP_03240).
3) 3-Ketoglutaryl-[acp] methyl ester => 3-Hydroxyglutaryl-[acp] methyl ester. 3-Ketoglutaryl-[acp] methyl ester + NADPH + H+ <=> 3-Hydroxyglutaryl-[acp] methyl ester + NADP+ (R10116, EC 1.1.1.100). Catalysed by 3-oxoacyl-[acyl-carrier protein] reductase: fabG (ACNOGP_01490).
4) 3-Hydroxyglutaryl-[acp] methyl ester => Enoylglutaryl-[acp] methyl ester. Reaction R10117.
5) Enoylglutaryl-[acp] methyl ester => Glutaryl-[acp] methyl ester. Reaction R10118.
6) Glutaryl-[acp] methyl ester => 3-Ketopimeloyl-[acp] methyl ester. Glutaryl-[acp] methyl ester + Malonyl-[acyl-carrier protein] <=> 3-Ketopimeloyl-[acp] methyl ester + CO2 + Acyl-carrier protein (R10119, EC 2.3.1.179, 2.3.1.41). Catalysed by 3-oxoacyl-[acyl-carrier-protein] synthase I: ACNOGP_07930; 3-oxoacyl-[acyl-carrier-protein] synthase II: fabF.
7) 3-Ketopimeloyl-[acp] methyl ester => 3-Hydroxypimeloyl-[acp] methyl ester. 3-Ketopimeloyl-[acp] methyl ester + NADPH + H+ <=> 3-Hydroxypimeloyl-[acp] methyl ester + NADP+ (R10120, EC 1.1.1.100). Catalysed by 3-oxoacyl-[acyl-carrier protein] reductase: fabG.
8) 3-Hydroxypimeloyl-[acp] methyl ester => Enoylpimeloyl-[acp] methyl ester. Reaction R10121.
9) Enoylpimeloyl-[acp] methyl ester => Pimeloyl-[acyl-carrier protein] methyl ester. Reaction R10122.
10) Pimeloyl-[acyl-carrier protein] methyl ester => Pimeloyl-[acyl-carrier protein]. Reaction R09725.

[Biotin biosynthesis, pimeloyl-ACP/CoA => biotin (module M00123, complete in this genome)]
1) Pimeloyl-[acyl-carrier protein] => 8-Amino-7-oxononanoate. Reaction R10124.
2) New starting compound: Pimeloyl-CoA => 8-Amino-7-oxononanoate. Reaction R03210.
3) 8-Amino-7-oxononanoate => 7,8-Diaminononanoate. S-Adenosyl-L-methionine + 8-Amino-7-oxononanoate <=> S-Adenosyl-4-methylthio-2-oxobutanoate + 7,8-Diaminononanoate (R03231, EC 2.6.1.62). Catalysed by adenosylmethionine---8-amino-7-oxononanoate aminotransferase: bioA (ACNOGP_12050).
4) 7,8-Diaminononanoate => Dethiobiotin. ATP + 7,8-Diaminononanoate + CO2 <=> ADP + Orthophosphate + Dethiobiotin (R03182, EC 6.3.3.3). Catalysed by dethiobiotin synthetase: bioD (ACNOGP_12030).
5) Dethiobiotin => Biotin. Dethiobiotin + Sulfur donor + 2 S-Adenosyl-L-methionine + 2 e- + 2 H+ <=> Biotin + 2 L-Methionine + 2 5'-Deoxyadenosine (R01078, EC 2.8.1.6). Catalysed by biotin synthase: hydE (ACNOGP_20565).

[Further reactions]
* 8-Amino-7-(carboxyamino)nonanoate => Dethiobiotin. 8-Amino-7-(carboxyamino)nonanoate + ATP <=> Dethiobiotin + ADP + Orthophosphate (R12934, EC 6.3.3.3). Catalysed by dethiobiotin synthetase: bioD.

[Modules complete in this genome]
* Biotin biosynthesis, pimeloyl-ACP/CoA => biotin (M00123)
* Pimeloyl-ACP biosynthesis, BioC-BioH pathway, malonyl-ACP => pimeloyl-ACP (M00572)
